A KEGG organism pathway
Organism: Arachis ipaensis (Eukaryotes > Plants > Eudicots > Pea family)
Derived from the reference map by orthology, which does not show that the pathway is active here.

Reactions
trans-2,3-Dehydroacyl-CoA => Acyl-CoA. Acyl-CoA + NADP+ <=> trans-2,3-Dehydroacyl-CoA + NADPH + H+ (R07162, EC 1.3.1.38). Catalysed by mitochondrial enoyl-[acyl-carrier protein] reductase / trans-2-enoyl-CoA reductase: 107614128.
trans-Hex-2-enoyl-CoA => Hexanoyl-CoA. trans-Hex-2-enoyl-CoA + NADPH + H+ <=> Hexanoyl-CoA + NADP+ (R06985, EC 1.3.1.38). Catalysed by mitochondrial enoyl-[acyl-carrier protein] reductase / trans-2-enoyl-CoA reductase: 107614128.
trans-Oct-2-enoyl-CoA => Octanoyl-CoA. Octanoyl-CoA + NADP+ <=> trans-Oct-2-enoyl-CoA + NADPH + H+ (R03776, EC 1.3.1.38). Catalysed by mitochondrial enoyl-[acyl-carrier protein] reductase / trans-2-enoyl-CoA reductase: 107614128.
trans-Dec-2-enoyl-CoA => Decanoyl-CoA. Decanoyl-CoA + NADP+ <=> trans-Dec-2-enoyl-CoA + NADPH + H+ (R04753, EC 1.3.1.38). Catalysed by mitochondrial enoyl-[acyl-carrier protein] reductase / trans-2-enoyl-CoA reductase: 107614128.
2-trans-Dodecenoyl-CoA => Lauroyl-CoA. Lauroyl-CoA + NADP+ <=> 2-trans-Dodecenoyl-CoA + NADPH + H+ (R03856, EC 1.3.1.38). Catalysed by mitochondrial enoyl-[acyl-carrier protein] reductase / trans-2-enoyl-CoA reductase: 107614128.
trans-Tetradec-2-enoyl-CoA => Tetradecanoyl-CoA. Tetradecanoyl-CoA + NADP+ <=> trans-Tetradec-2-enoyl-CoA + NADPH + H+ (R03989, EC 1.3.1.38). Catalysed by mitochondrial enoyl-[acyl-carrier protein] reductase / trans-2-enoyl-CoA reductase: 107614128.
trans-Hexadec-2-enoyl-CoA => Palmitoyl-CoA. Palmitoyl-CoA + NADP+ <=> trans-Hexadec-2-enoyl-CoA + NADPH + H+ (R01278, EC 1.3.1.38). Catalysed by mitochondrial enoyl-[acyl-carrier protein] reductase / trans-2-enoyl-CoA reductase: 107614128.
Palmitoyl-CoA => Hexadecanoic acid. Palmitoyl-CoA + H2O <=> CoA + Hexadecanoic acid (R01274, EC 3.1.2.2, 3.1.2.22). Catalysed by acyl-coenzyme A thioesterase 1/2/4: 107634997, 107621346; palmitoyl-protein thioesterase: 107637240, 107642583.
Malonyl-CoA + Very-long-chain acyl-CoA => Very-long-chain 3-oxoacyl-CoA. Very-long-chain acyl-CoA + Malonyl-CoA <=> Very-long-chain 3-oxoacyl-CoA + CO2 + CoA (R10825, EC 2.3.1.199). Catalysed by 3-ketoacyl-CoA synthase: 107628878, 107612181, 107634805, 107614520, 107646115, 107618328, 107624344, 107624223, KCS21 (107639043), 107643879, 107608065, KCS10 (107622766), KCS7 (107621481), 107631965, 107638027, KCS19 (107619158), 107622224, 107629148, 107616066, 107616104, 107622291, 107607452, 107610851, 107610857, 107618180, 107611397.
Very-long-chain 3-oxoacyl-CoA => Very-long-chain (3R)-3-hydroxyacyl-CoA. Very-long-chain (3R)-3-hydroxyacyl-CoA + NADP+ <=> Very-long-chain 3-oxoacyl-CoA + NADPH + H+ (R10826, EC 1.1.1.330). Catalysed by 17beta-estradiol 17-dehydrogenase / very-long-chain 3-oxoacyl-CoA reductase: 107624244, 107622240, KCR1 (107623429), 107633899.
Very-long-chain (3R)-3-hydroxyacyl-CoA => Very-long-chain trans-2,3-dehydroacyl-CoA. Very-long-chain (3R)-3-hydroxyacyl-CoA <=> Very-long-chain trans-2,3-dehydroacyl-CoA + H2O (R10827, EC 4.2.1.134). Catalysed by very-long-chain (3R)-3-hydroxyacyl-CoA dehydratase: PAS2 (107642273), 107633062, 107629135, 107640978.
Very-long-chain trans-2,3-dehydroacyl-CoA => Long-chain acyl-CoA. Very-long-chain acyl-CoA + NADP+ <=> Very-long-chain trans-2,3-dehydroacyl-CoA + NADPH + H+ (R10828, EC 1.3.1.93). Catalysed by very-long-chain enoyl-CoA reductase: CER10 (107609317).
Long-chain acyl-CoA => Long-chain fatty acid. Long-chain acyl-CoA + H2O <=> Long-chain fatty acid + CoA (R09450, EC 3.1.2.2). Catalysed by acyl-coenzyme A thioesterase 1/2/4: 107634997, 107621346.

The pathway described above: Fatty acid elongation - Arachis ipaensis
KEGG pathway aip00062
Class: Metabolism > Lipid metabolism

Modules complete in this genome
Fatty acid elongation in endoplasmic reticulum (M00415)
